UDP-N-acetyl-alpha-D-glucosamine biosynthesis in Geodermatophilus saharensis

Class: Nucleotide-sugar biosynthesis. Proteins placed by automatic annotation (unreviewed entries).

Sub-pathway: UDP-N-acetyl-alpha-D-glucosamine from N-acetyl-alpha-D-glucosamine 1-phosphate
Step 1 of 1: UDP-N-acetylglucosamine diphosphorylase (EC 2.7.7.23); glucosamine-1-phosphate N-acetyltransferase (EC 2.3.1.157). Genes: glmU (SAMN04488107_3400, A0A239GGU7)
  N-acetyl-alpha-D-glucosamine 1-phosphate + UTP + H(+) = UDP-N-acetyl-alpha-D-glucosamine + diphosphate [RHEA:13509]
  alpha-D-glucosamine 1-phosphate + acetyl-CoA = N-acetyl-alpha-D-glucosamine 1-phosphate + CoA + H(+) [RHEA:13725]
